Gut microbiome atlas model msp_0643, a genome-scale metabolic model of unclassified Clostridiales 5 (metagenomic species pangenome msp_0643): subsystems with one or two reactions
The model file names no subsystems; reactions are grouped by the subsystem or pathway that their identifiers have in BiGG, VMH, KEGG or MetaCyc, so a group may be only a fragment of its pathway.

(aminomethyl)phosphonate degradation
- H2O + PPi → 2 Phosphate + 2 H+ in the cytosol. Pyrophosphate phosphohydrolase (EC 3.6.1.1), no gene assigned.

pyruvate fermentation to acetate and lactate I
- NAD + CoA + Pyruvate → NADH + CO2 + Acetyl-CoA in the cytosol. pyruvate:NAD+ 2-oxidoreductase (CoA-acetylating) (EC 1.2.4.1, 1.8.1.4, 2.3.1.12, 1.2.1.51), no gene assigned.

superoxide radicals degradation
- 2 O2- → O2 + H2O2 in the cytosol. Superoxide:superoxide oxidoreductase (EC 1.15.1.1), no gene assigned.

glucose and glucose-1-phosphate degradation
- H2O + Glucose-1-phosphate → Phosphate + D-Glucose + H+ in the cytosol. D-Glucose-1-phosphate phosphohydrolase (EC 3.1.3.10), no gene assigned.

Carbon fixation pathways in prokaryotes
- Acetyl-CoA + Oxaloacetate → (3S)-Citryl-CoA in the cytosol. (3S)-Citryl-CoA oxaloacetate-lyase (EC 4.1.3.34), no gene assigned.

Glutathione metabolism
- H2O + GSH ⇌ L-Glutamate + Cys-Gly in the cytosol. glutathione hydralase (periplasmic) (EC 2.3.2.2, 3.4.11.4), no gene assigned.
- H2O + Cys-Gly ⇌ Glycine + L-Cysteine in the cytosol. membrane alanyl aminopeptidase (EC 3.4.11.2, 3.4.11.1, 3.4.11.23, 3.4.13.3), no gene assigned.

Sulfur metabolism
- H2O + 3-phosphoadenylylsulfate → Phosphate + H+ + APS in the cytosol. 3'-Phospho-5'-adenylyl sulfate 3'(2')-phosphohydrolase (EC 3.1.3.7), no gene assigned.
- H2O + O2 + Sulfite → H2O2 + Sulfate + H+ in the cytosol. Sulfite:oxygen oxidoreductase (EC 1.8.3.1), no gene assigned.

S-methyl-5-thio-alpha-D-ribose 1-phosphate degradation II
- MTTL + O-Acetyl-L-homoserine → Acetate + L-Methionine + H+ in the cytosol. O-Acetyl-L-homoserine acetate-lyase (adding methanethiol) (EC 2.5.1.49, 4.2.99.10), no gene assigned.

Ubiquinone and other terpenoid-quinone biosynthesis
- 2-Oxoglutarate + L-Tyrosine ⇌ L-Glutamate + p-hydroxyphenylpyruvate in the cytosol. L-Tyrosine:2-oxoglutarate aminotransferase (EC 2.6.1.1, 2.6.1.1, 2.6.1.9, 2.6.1.5, 2.6.1.57, 2.6.1.9), no gene assigned.
- 2-Succinyl-5-enolpyruvyl-6-hydroxy-3-cyclohexene-1-carboxylate → Pyruvate + SHCHC in the cytosol. 2-succinyl-6-hydroxy-2,4-cyclohexadiene-1-carboxylate synthase (EC 4.2.99.20), no gene assigned.

sorbitol biosynthesis II
- D-Glucose + D-Fructose → Gluconolactone + Sorbitol in the cytosol. D-Glucose:D-fructose oxidoreductase (EC 1.1.99.28), no gene assigned.

beta-Alanine metabolism
- H2O + NAD + 3-Aminopropanal → NADH + 2 H+ + beta-Alanine in the cytosol. beta-Aminopropion aldehyde:NAD+ oxidoreductase (EC 1.2.1.3), no gene assigned.

choline-O-sulfate degradation
- H2O + Choline sulfate → Sulfate + H+ + Choline in the cytosol. Choline sulfate sulfohydrolase (EC 3.1.6.6), no gene assigned.

Carbon fixation in photosynthetic organisms
- D-fructose-6-phosphate + Glyceraldehyde3-phosphate ⇌ D-Xylulose5-phosphate + D-Erythrose4-phosphate in the cytosol. D-Fructose 6-phosphate:D-glyceraldehyde-3-phosphate glycolaldehyde (EC 2.2.1.1), no gene assigned.
- Sedoheptulose 1,7-bisphosphate ⇌ Glycerone-phosphate + D-Erythrose4-phosphate in the cytosol. Sedoheptulose 1,7-bisphosphate D-glyceraldehyde-3-phosphate-lyase (EC 4.1.2.13), no gene assigned.

Biotin metabolism
- PPi + Biotinyl-5-AMP → ATP + H+ + BIOT in the cytosol. Biotin:CoA ligase (AMP-forming) (EC 6.2.1.11, 6.3.4.9, 6.3.4.10, 6.3.4.11, 6.3.4.15), no gene assigned.
- Biotinyl-5-AMP + Apo-[carboxylase] → AMP + Holo-[carboxylase] in the cytosol. Biotinyl-5'-AMP:apo-[carboxylase] ligase (AMP-forming) (EC 6.3.4.9, 6.3.4.10, 6.3.4.11, 6.3.4.15), no gene assigned.

Toluene degradation
- H2O + NAD + p-Hydroxybenzaldehyde → NADH + 2 H+ + 4-Hydroxybenzoate in the cytosol. 4-hydroxybenzaldehyde:NAD+ oxidoreductase (EC 1.2.1.28, 1.2.1.64, 1.2.1.67), no gene assigned.

Synthesis and degradation of ketone bodies
- HMG-CoA ⇌ Acetyl-CoA + Acetoacetate in the cytosol. (S)-3-Hydroxy-3-methylglutaryl-CoA acetoacetate-lyase (EC 4.1.3.4), no gene assigned.
- NAD + (R)-3-Hydroxybutanoate ⇌ NADH + H+ + Acetoacetate in the cytosol. (R)-3-Hydroxybutanoate:NAD+ oxidoreductase (EC 1.1.1.30), no gene assigned.

superpathway of (Kdo)2-lipid A biosynthesis
- D-Arabinose5-phosphate ⇌ D-Ribulose5-phosphate in the cytosol. D-Arabinose-5-phosphate ketol-isomerase (EC 5.3.1.13), no gene assigned.

succinoglycan biosynthesis
- UDP-galactose + Undecaprenylphosphate ⇌ UMP + alpha-D-Galactosyl-diphosphoundecaprenol in the cytosol. UDP galactose:undecaprenyl-phosphate galactose phosphotransferase (EC 2.7.8.6), no gene assigned.

4-hydroxyphenylacetate degradation
- 4-Hydroxy-2-ketopimelate ⇌ Pyruvate + 4-Oxobutanoate in the cytosol. 4-hydroxy-2-oxo-heptandioate succinate semialdehyde-lyase (EC 4.1.2.-), no gene assigned.

Tyrosine metabolism
- 2,4-Dihydroxyhept-2-enedioate → Pyruvate + 4-Oxobutanoate in the cytosol. rxn01203 (EC 4.1.2.-), no gene assigned.
- NADH + H+ + 3,4-Dihydroxymandelaldehyde → NAD + 3,4-Dihydroxyphenylethyleneglycol in the cytosol. 3,4-Dihydroxyphenylethyleneglycol:NAD+ oxidoreductase (EC 1.1.1.1), no gene assigned.

L-idonate degradation
- NADH + H+ + 5-Dehydrogluconate → NAD + GLCN in the cytosol. D-Gluconate:NAD+ 5-oxidoreductase (EC 1.1.1.69), no gene assigned.
- NADPH + H+ + 5-Dehydrogluconate → NADP + GLCN in the cytosol. D-Gluconate:NADP+ 5-oxidoreductase (EC 1.1.1.69), no gene assigned.

sedoheptulose bisphosphate bypass
- ATP + Sedoheptulose7-phosphate → ADP + Sedoheptulose 1,7-bisphosphate in the cytosol. ATP:Sedoheptulose 7-phosphate 1-phosphotransferase (EC 2.7.1.11), no gene assigned.

Retinol metabolism
- NADH + H+ + Retinal → NAD + Retinol in the cytosol. Retinol:NAD+ oxidoreductase (EC 1.1.1.105, 1.1.1.1), no gene assigned.

L-lysine biosynthesis I
- Pyruvate + L-Aspartate4-semialdehyde → 2 H2O + H+ + Dihydrodipicolinate in the cytosol. L-Aspartate-4-semialdehyde hydro-lyase (adding pyruvate and (EC 4.2.1.52), no gene assigned.

Cyanoamino acid metabolism
- H2O + (R)-Amygdalin → D-Glucose + (R)-Prunasin in the cytosol. amygdalin beta-glucosidase (EC 3.2.1.117), no gene assigned.
- H2O + (R)-Prunasin → D-Glucose + Mandelonitrile in the cytosol. (R)-Prunasin beta-D-glucohydrolase (EC 3.2.1.118), no gene assigned.

Penicillin and cephalosporin biosynthesis
- H2O + Cephalosporin C → Acetate + H+ + Deacetylcephalosporin C in the cytosol. Cephalosporin-C acetylhdrolase (EC 3.1.1.41), no gene assigned.
- H2O + Penam → H+ + Penicilloic acid in the cytosol. Penicillin hydrolase (EC 3.5.2.6), no gene assigned.

superpathway of seleno-compound metabolism
- O-Acetyl-L-serine + Selenide ⇌ Acetate + H+ + Selenocysteine in the cytosol. O3-Acetyl-L-serine acetate-lyase (adding hydrogen sulfide) (EC 2.5.1.47), no gene assigned.

Caprolactam degradation
- H2O + 2-Oxepanone → H+ + 6-Hydroxyhexanoate in the cytosol. epsilon-Caprolactone lactonohydrolase (EC 3.1.1.17), no gene assigned.

D-Arginine and D-ornithine metabolism
- H2O + NADP + 2,4-Diaminopentanoate ⇌ NADPH + NH3 + H+ + 2-Amino-4-oxopentanoate in the cytosol. D-threo-2,4-diaminopentanoate:NADP+ oxidoreductase(phosphorylating) (EC 1.2.1.12, 1.4.1.12), no gene assigned.

Folate biosynthesis
- 3 H2O + 7,8-Dihydroneopterin 3'-triphosphate → 3 Phosphate + 3 H+ + Dihydroneopterin in the cytosol. 2-Amino-4-hydroxy-6-(erythro-1,2,3-trihydroxypropyl) (EC 3.1.3.1), no gene assigned.

lactose degradation II
- H2O + 3-Ketolactose → beta-D-Glucose + 3-Keto-beta-D-galactose in the cytosol. 3-Ketolactose galactohydrolase (EC 3.2.1.23), no gene assigned.

Phenylpropanoid biosynthesis
- H2O + beta-D-Glucosyl-2-coumarinate → D-Glucose + 2-Coumarinate in the cytosol. beta-D-Glucosyl-2-coumarinate glucohydrolase (EC 3.2.1.21), no gene assigned.

Chlorocyclohexane and chlorobenzene degradation
- H2O + Chloroacetic acid ⇌ H+ + Cl- + Glycolate in the cytosol. Chloroacetic acid halidohydrolase (EC 3.8.1.2, 3.8.1.3), no gene assigned.

poly(ribitol phosphate) wall teichoic acid biosynthesis I (B. subtilis)
- UDP-N-acetyl-D-mannosamine + Undecaprenyl diphospho N-acetyl-glucosamine ⇌ UDP + N-Acetyl-beta-D-mannosaminyl-1,4-N-acetyl-D- glucosaminyldiphosphoundecaprenol in the cytosol. UDP-N-acetyl-D-mannosamine:N-acetyl-beta-D- (EC 2.4.1.187), no gene assigned.

Limonene and pinene degradation
- H2O + NAD + Perillaldehyde → NADH + 2 H+ + Perillic acid in the cytosol. Aldehyde:NAD+ oxidoreductase (EC 1.2.1.3), no gene assigned.
- H2O + (4S,7R)-4-Isopropenyl-7-methyl-2-oxo-oxepanone → (3S)-6-Hydroxy-3-isopropenyl-heptanoate in the cytosol. 4-isopropenyl-7-methyloxepan-2-one lactonohydrolase (EC 3.1.1.83), no gene assigned.

Biosynthesis of ansamycins
- ribose-5-phosphate + Aminofructose 6-phosphate → Sedoheptulose7-phosphate + Iminoerythrose 4-phosphate in the cytosol. sedoheptulose-7-phosphate:D-glyceraldehyde-3-phosphate (EC 2.2.1.1), no gene assigned.

Naphthalene degradation
- NADH + H+ + 1-Naphthaldehyde → NAD + 1-Naphthalenemethanol in the cytosol. alcohol:NAD+ oxidoreductase (EC 1.1.1.1), no gene assigned.
- NADH + H+ + 2-Naphthaldehyde → NAD + (2-Naphthyl)methanol in the cytosol. alcohol:NAD+ oxidoreductase (EC 1.1.1.1), no gene assigned.

colanic acid building blocks biosynthesis
- GDP-4-dehydro-D-rhamnose ⇌ GDP-4-keto-6-L-deoxygalactose in the cytosol. rxn04865 (EC 1.1.1.271), no gene assigned.

Metabolism of xenobiotics by cytochrome P450
- NADH + H+ + Chloral hydrate → H2O + NAD + Trichloroethanol in the cytosol. Trichloroethanol:NAD+ oxidoreductase (EC 1.1.1.1), no gene assigned.

formaldehyde oxidation II (glutathione-dependent)
- NADP + S-(Hydroxymethyl)glutathione → NADPH + H+ + S-Formylglutathione in the cytosol. S-(hydroxymethyl)glutathione:NADP+ oxidoreductase (EC 1.1.1.284), no gene assigned.

long-chain fatty acid activation
- ATP + CoA + H+ + Myristic acid → PPi + AMP + Myristoyl-CoA in the cytosol. fatty-acid--CoA ligase (tetradecanoate) (EC 6.2.1.3), no gene assigned.

N-Glycan biosynthesis
- GDP-mannose + Dolichyl phosphate ⇌ GDP + Dolichyl phosphate D-mannose in the cytosol. GDPmannose:dolichyl-phosphate O-beta-D-mannosyltransferase (EC 2.4.1.83), no gene assigned.

S-adenosyl-L-methionine cycle I
- S-Ribosylhomocysteine → Homocysteine + 4-5-dihydroxy-2-3-pentanedione in the cytosol. S-(5-deoxy-D-ribos-5-yl)-L-homocysteine homocysteine-lyase (EC 4.4.1.21), no gene assigned.

Ether lipid metabolism
- Acyl-CoA + 1-Alkyl-sn-glycero-3-phosphate → CoA + 2-Acyl-1-alkyl-sn-glycero-3-phosphate in the cytosol. Acetyl-CoA:1-alkyl-sn-glycero-3-phosphate 2-O-acetyltransferase (EC 2.3.1.51), no gene assigned.

Glycosphingolipid biosynthesis - ganglio series
- H2O + GM2 → N-Acetyl-D-chondrosamine + GM3 in the cytosol. N-Acetyl-D-galactosaminyl-(N-acetylneuraminyl)-D-galactosyl-D- (EC 3.2.1.52), no gene assigned.

UREA CYCLE
- 2 ATP + NH3 + H2CO3 → 2 ADP + Phosphate + H+ + Carbamoylphosphate in the cytosol. rxn07456 (EC 6.3.5.5), no gene assigned.

vancomycin resistance I
- H2O + Ala-Ala ⇌ 2 D-Alanine in the cytosol. D-Ala-D-Ala dipeptidase (EC 3.4.13.22, 3.4.17.14), no gene assigned.

Biosynthesis of unsaturated fatty acids
- NADPH + H+ + 3-Oxostearoyl-CoA → NADP + 3-Hydroxystearoyl-CoA in the cytosol. rxn07573 (EC 1.1.1.-), no gene assigned.

Aminobenzoate degradation
- Acetyl-CoA + 3-Hydroxy-5-oxohexanoate ⇌ Acetate + 3-Hydroxy-5-oxohexanoyl-CoA in the cytosol. 3-hydroxy-5-oxohexanoyl-CoA:acetate CoA-transferase (EC 2.8.3.8), no gene assigned.

Geraniol degradation
- 3-Hydroxy-3-(4-methylpent-3-en-1-yl)glutaryl-CoA ⇌ Acetate + 7-Methyl-3-oxo-6-octenoyl-CoA in the cytosol. 3-hydroxy-3-(4-methylpent-3-en-1-yl)glutaryl-CoA acetate-lyase (EC 4.1.99.-, 4.1.3.26), no gene assigned.

superpathway of fatty acid biosynthesis II (plant)
- H2O + Palmitoyl-ACP → H+ + Palmitate + ACP in the cytosol. fatty-acyl-ACP hydrolase (EC 3.1.2.14), no gene assigned.

spermine and spermidine degradation I
- Acetyl-CoA + Spermidine → CoA + H+ + N1-Acetylspermidine in the cytosol. Spermidine acetyltransferase (EC 2.3.1.57), no gene assigned.

superpathway of phospholipid biosynthesis I (bacteria)
- Glycerol-3-phosphate + strcoa → CoA + 1-octadecanoyl-sn-glycerol 3-phosphate in the cytosol. stearoyl-glycerol-3-phosphate O-acyltransferase (EC 2.3.1.15), no gene assigned.

Phosphonate and phosphinate metabolism
- Acetyl-CoA + Demethylphosphinothricin ⇌ CoA + N-Adpt in the cytosol. acetyl-CoA:demethylphosphinothricin N-acetyltransferase (EC 2.3.1.-, 2.3.1.183), no gene assigned.

ATP biosynthesis
- ADP [cytosol] + Phosphate [cytosol] + 4 H+ [extracellularC] → H2O [cytosol] + ATP [cytosol] + 3 H+ [cytosol]. ATP synthase (four protons for one ATP) (periplasm) (EC 3.6.3.14, 7.1.2.2), no gene assigned.

L-leucine degradation I
- ADP + Phosphate + Isovaleryl-CoA → ATP + CoA + Isovaleric acid in the cytosol. 4-Methyl-2-oxopentanoate:NAD+ oxidoreductase (EC 1.2.1.25), no gene assigned.